Coenzyme A biosynthesis in Herbihabitans rhizosphaerae

Class: Cofactor biosynthesis. Proteins placed by automatic annotation (unreviewed entries).

Sub-pathway: CoA from (R)-pantothenate
Step 1 of 5: pantothenate kinase (EC 2.7.1.33). Genes: coaX (EV193_103528, A0A4Q7KVX6), coaA (EV193_1011106, A0A4Q7L6A3)
  (R)-pantothenate + ATP = (R)-4'-phosphopantothenate + ADP + H(+) [RHEA:16373]
Step 3 of 5: phosphopantothenoylcysteine decarboxylase (EC 4.1.1.36); phosphopantothenate--cysteine ligase (CTP) (EC 6.3.2.5). Genes: coaBC (EV193_102184, A0A4Q7L202)
  N-[(R)-4-phosphopantothenoyl]-L-cysteine + H(+) = (R)-4'-phosphopantetheine + CO2 [RHEA:16793]
  (R)-4'-phosphopantothenate + L-cysteine + CTP = N-[(R)-4-phosphopantothenoyl]-L-cysteine + CMP + diphosphate + H(+) [RHEA:19397]
Step 4 of 5: pantetheine-phosphate adenylyltransferase (EC 2.7.7.3). Genes: coaD (EV193_104517, A0A4Q7KT30)
  (R)-4'-phosphopantetheine + ATP + H(+) = 3'-dephospho-CoA + diphosphate [RHEA:19801]
Step 5 of 5: dephospho-CoA kinase (EC 2.7.1.24). Genes: coaE (EV193_108293, A0A4Q7KI05)
  3'-dephospho-CoA + ATP = ADP + CoA + H(+) [RHEA:18245]
